Solyc08g005260.1 targets
Solanum lycopersicum, PlantRegMap

Method: promoter scan with the factor's binding motif, no further support

Genes with the motif in their promoter (295):
Solyc09g048980.2 Solyc02g021310.1 Solyc06g005230.1 Solyc01g107090.2 Solyc07g032820.1 Solyc10g007360.2 Solyc08g077180.2 Solyc06g050900.2 Solyc09g057760.2 Solyc10g083540.1 Solyc10g080840.1 Solyc08g068090.2 Solyc01g107810.2 Solyc08g081090.1 Solyc07g041690.1 WRKY75 Solyc05g013410.2 Solyc03g114640.2 Solyc01g017870.1 Solyc01g067370.2 Solyc01g016380.2 Solyc01g107300.2 Solyc03g096250.2 Solyc09g082280.2 Solyc02g061610.1
Solyc05g018640.2 Solyc02g031810.1 SEU1 Solyc08g007600.1 Solyc06g010250.2 Solyc01g067750.2 Solyc10g005970.1 Solyc12g040750.1 Solyc05g054310.2 Solyc02g069740.2 Solyc00g019750.1 Solyc06g061220.1 Solyc04g025640.1 Solyc09g090250.2 Solyc02g021800.1 Solyc12g014580.1 Solyc06g062930.1 Solyc02g062580.2 Solyc07g032230.2 Solyc06g075430.1 Solyc09g090430.2 Solyc04g047880.1 Solyc06g068820.2 Solyc01g107570.1 Solyc02g079050.2
Solyc02g080820.2 Solyc06g051420.2 Solyc08g062840.1 Solyc06g083160.1 Solyc01g107140.1 Solyc08g013910.2 Solyc02g070680.2 GLR3.5 Solyc08g063000.2 Solyc12g009190.1 Solyc02g089240.2 Solyc10g061820.1 Solyc08g060920.2 Solyc10g054040.1 Solyc08g062310.1 Solyc04g049490.2 CTR4 Solyc09g065680.1 Solyc10g083870.1 Solyc02g064740.2 Solyc03g082910.2 Solyc09g072560.2 Solyc03g114180.2 Solyc02g065120.1 Solyc11g018670.1
Solyc01g106660.1 Solyc01g106390.2 Solyc03g118570.2 Solyc02g081830.2 Solyc12g042110.1 Solyc11g008950.1 Solyc02g093190.2 mMDH2 Solyc01g058270.2 Solyc10g083880.1 Solyc03g071530.1 Solyc09g059910.1 Solyc09g075380.1 Solyc11g013280.1 Solyc11g021350.1 Solyc10g086450.1 Solyc04g078820.2 Solyc02g079580.2 Solyc11g020610.1 Solyc02g060580.1 Solyc01g009730.1 Solyc01g091890.2 Solyc03g121750.1 UBC11 Solyc01g104620.2
Solyc10g083210.1 Solyc09g014910.2 Solyc03g094120.2 Solyc05g041860.2 Solyc10g036810.1 Solyc01g108640.1 Solyc02g079150.1 Solyc07g017800.2 Solyc10g078520.1 Solyc09g075840.2 Solyc07g054770.1 Solyc03g044790.2 Solyc03g034120.2 Solyc11g044920.1 Solyc02g071550.1 Solyc12g099110.1 Solyc07g053720.2 Solyc12g098940.1 Solyc02g062540.2 Solyc07g008380.1 Solyc07g053190.2 Solyc05g051440.1 Solyc01g017720.1 Solyc02g061990.2 Solyc02g072180.2
Solyc10g055080.1 Solyc02g080510.1 EXPB2 Solyc04g014660.1 Solyc12g100070.1 Solyc00g167300.1 Solyc04g078570.1 Solyc09g082930.1 Solyc01g080370.2 Solyc10g081340.1 Solyc02g078340.2 Solyc07g006660.1 Solyc02g090750.2 Solyc06g018000.1 FLACCA Solyc00g008690.1 Solyc11g030700.1 Solyc01g010720.2 Solyc10g081780.1 Solyc02g032680.1 Solyc06g049100.2 Solyc10g083250.1 Solyc09g090090.1 Solyc01g109100.2 Solyc01g065960.1
Solyc11g020180.1 Solyc02g093490.2 Solyc09g011360.2 Solyc04g015700.1 Solyc01g106790.2 Solyc05g008630.2 Solyc04g080480.1 Solyc11g071550.1 Solyc05g014160.2 Solyc07g063060.1 Solyc02g023970.2 Solyc09g011960.1 Solyc06g066510.1 csn5 Solyc04g014820.2 Solyc10g086540.1 Solyc08g005940.1 Solyc02g030080.2 Solyc09g089490.2 CYP707A1 Solyc10g007740.2 Solyc07g055720.2 Solyc06g082400.1 Solyc03g062920.1 Solyc08g066760.2
Solyc06g084330.2 Solyc03g096460.2 Solyc07g040670.1 Solyc04g076380.2 Solyc09g059890.1 Solyc01g091840.2 Solyc10g050150.1 Solyc09g089510.2 Solyc06g034200.1 Solyc04g009960.2 Solyc04g072540.2 SFP6 Solyc07g042000.2 Solyc06g053390.2 Solyc02g071540.1 Solyc04g016490.2 Solyc02g070410.1 Solyc05g012700.2 Solyc07g022780.2 Solyc02g060600.1 MED20 Solyc05g012610.2 Solyc12g009480.1 Solyc03g032120.2 Solyc08g023370.1
Solyc06g075240.1 Solyc02g070140.1 Solyc10g039320.1 Solyc11g069080.1 Solyc12g088820.1 Solyc08g074400.1 Solyc07g064420.2 Solyc01g098940.2 Solyc02g090310.1 Solyc07g053850.2 Solyc01g094870.1 Solyc04g018280.1 Solyc02g086070.2 Solyc04g010250.2 Solyc11g043070.1 Solyc09g075060.2 Solyc11g066560.1 Solyc12g017570.1 Solyc05g021520.1 Solyc08g062120.1 Solyc05g010170.1 Solyc07g021540.2 Solyc07g064270.2 Solyc12g013830.1 Solyc10g006340.2
Solyc12g009330.1 Solyc04g082880.2 Solyc12g089020.1 Solyc04g040050.1 Solyc05g014550.1 Solyc02g082880.2 Solyc01g098830.2 Solyc09g015630.1 Solyc12g014520.1 Solyc05g008160.1 Solyc06g065120.1 XTH1 Solyc05g025800.1 Solyc09g009810.1 Solyc04g056710.1 Solyc07g007560.2 Solyc04g077110.2 Solyc08g082450.2 Solyc02g036240.1 Solyc05g018110.1 Solyc02g069610.2 Solyc02g069950.2 Solyc12g041940.1 Solyc02g038770.1 Solyc04g080220.2
Solyc00g006860.1 Solyc10g018400.1 Solyc11g040060.1 Solyc02g061670.1 Solyc08g074930.1 Solyc12g036070.1 Solyc11g050900.1 Solyc03g097780.2 Solyc07g065590.2 Solyc07g052930.2 Solyc04g025830.1 Solyc04g055250.2 Solyc06g048610.2 Solyc08g065620.1 AAP2 LAX3 Solyc05g008590.2 Solyc10g008440.2 Solyc04g081640.1 Solyc12g098240.1 Solyc02g085100.2 Solyc06g053310.2 Solyc01g009270.1 Solyc07g007010.1 Solyc10g047810.1
Solyc08g005130.1 Solyc03g113790.2 Solyc09g059860.1 PMK1 Solyc04g064680.2 Solyc06g011530.2 Solyc12g017930.1 Solyc01g107310.2 Solyc05g052190.2 Solyc07g052510.2 Solyc08g061190.1 Solyc07g045140.2 Solyc09g083090.2 Solyc04g009560.2 Solyc03g096800.2 Solyc04g014450.1 Solyc07g053750.1 Solyc12g096360.1 Solyc06g005980.2 Solyc06g011280.2
